L-threonine biosynthesis in Aphanothece hegewaldii CCALA 016

Class: Amino-acid biosynthesis. Proteins placed by automatic annotation (unreviewed entries).

Sub-pathway: L-threonine from L-aspartate
Step 1 of 5: aspartate kinase (EC 2.7.2.4). Genes: C7H19_14410 (A0A2T1LWA0)
  L-aspartate + ATP = 4-phospho-L-aspartate + ADP [RHEA:23776]
Step 2 of 5: aspartate-semialdehyde dehydrogenase (EC 1.2.1.11). Genes: asd (C7H19_22580, A0A2T1LRQ1)
  L-aspartate 4-semialdehyde + phosphate + NADP(+) = 4-phospho-L-aspartate + NADPH + H(+) [RHEA:24284]
Step 3 of 5: homoserine dehydrogenase (EC 1.1.1.3). Genes: C7H19_17225 (A0A2T1LUQ6)
  L-homoserine + NADP(+) = L-aspartate 4-semialdehyde + NADPH + H(+) [RHEA:15761]
Step 4 of 5: homoserine kinase (EC 2.7.1.39). Genes: thrB (C7H19_18800, A0A2T1LTZ7)
  L-homoserine + ATP = O-phospho-L-homoserine + ADP + H(+) [RHEA:13985]
Step 5 of 5: threonine synthase (EC 4.2.3.1). Genes: C7H19_19870 (A0A2T1LTH9)
  O-phospho-L-homoserine + H2O = L-threonine + phosphate [RHEA:10840]
